Glycerophospholipid metabolism - Lolium rigidum (rigid ryegrass)
KEGG pathway lrd00564
Organism: Lolium rigidum (rigid ryegrass) (Eukaryotes > Plants > Monocots > Grass family)
Projected from a reference pathway through KEGG orthologs, so not all of it need apply to this organism.
Class: Metabolism > Lipid metabolism

## Phosphatidylethanolamine (PE) biosynthesis, ethanolamine => PE (module M00092, complete in this genome)
1. Ethanolamine => Ethanolamine phosphate. ATP + Ethanolamine <=> ADP + Ethanolamine phosphate (R01468, EC 2.7.1.82). Catalysed by ethanolamine kinase: 124657039; choline/ethanolamine kinase: 124659387.
2. Ethanolamine phosphate => CDP-ethanolamine. CTP + Ethanolamine phosphate <=> Diphosphate + CDP-ethanolamine (R02038, EC 2.7.7.14). Catalysed by ethanolamine-phosphate cytidylyltransferase: 124703265.
3. CDP-ethanolamine => Phosphatidylethanolamine. Reaction R02057. No gene is listed for this step.

## Further reactions
- Choline => Choline phosphate. ATP + Choline <=> ADP + Choline phosphate (R01021, EC 2.7.1.32). Catalysed by choline/ethanolamine kinase: 124659387.
- Choline phosphate => Choline. Choline phosphate + H2O <=> Choline + Orthophosphate (R06871, EC 3.1.3.75). Catalysed by phosphoethanolamine/phosphocholine phosphatase: 124666241, 124666536.
- Phosphatidylcholine => Phosphatidate. Phosphatidylcholine + H2O <=> Phosphatidate + Choline (R01310, EC 3.1.4.4). Catalysed by phospholipase D1/2: 124656913, 124656914, 124657035, 124666233, 124686313, 124689590; phospholipase D3/4: 124684334.
- Phosphatidate => 1,2-Diacyl-sn-glycerol. Phosphatidate + H2O <=> 1,2-Diacyl-sn-glycerol + Orthophosphate (R02239, EC 3.1.3.4). Catalysed by phosphatidate phosphatase LPIN: 124702974, 124707610, 124707625; diacylglycerol diphosphate phosphatase / phosphatidate phosphatase: 124649669, 124653661, 124654775, 124663326, 124663387, 124663397, 124665090, 124665546, 124665654, 124665780, 124682401, 124682523, 124707181.
- 1,2-Diacyl-sn-glycerol => Phosphatidate. ATP + 1,2-Diacyl-sn-glycerol <=> ADP + Phosphatidate (R02240, EC 2.7.1.107). Catalysed by diacylglycerol kinase (ATP): 124652134, 124652310, 124654502, 124655328, 124675005, 124682824, 124686130, 124688586, 124688604, 124693318, 124693640, 124698609, 124698621.
- Phosphatidylcholine => Choline phosphate + 1,2-Diacyl-sn-glycerol. Phosphatidylcholine + H2O <=> 1,2-Diacyl-sn-glycerol + Choline phosphate (R01312, EC 3.1.4.3). Catalysed by phospholipase C: 124662381, 124688714, 124700071, 124708782.
- Phosphatidylcholine => 1-Acyl-sn-glycero-3-phosphocholine. Phosphatidylcholine + H2O <=> 1-Acyl-sn-glycero-3-phosphocholine + Fatty acid (R01315, EC 3.1.1.4). Catalysed by TAG lipase / steryl ester hydrolase / phospholipase A2 / LPA acyltransferase: 124660607.
- 1-Acyl-sn-glycero-3-phosphocholine => Phosphatidylcholine. Acyl-CoA + 1-Acyl-sn-glycero-3-phosphocholine <=> CoA + Phosphatidylcholine (R01318, EC 2.3.1.23). Catalysed by lysophospholipid acyltransferase: 124692421, 124693043.
- Phosphatidylcholine => 2-Acyl-sn-glycero-3-phosphocholine. Phosphatidylcholine + H2O <=> 2-Acyl-sn-glycero-3-phosphocholine + Fatty acid (R01316, EC 3.1.1.32). Catalysed by phospholipase A1: 124656323; phospholipase A1: 124675428.
- sn-Glycero-3-phosphocholine => sn-Glycerol 3-phosphate + Choline. sn-Glycero-3-phosphocholine + H2O <=> Choline + sn-Glycerol 3-phosphate (R01030, EC 3.1.4.46). Catalysed by glycerophosphoryl diester phosphodiesterase: 124673608.
- sn-Glycerol 3-phosphate <=> Glycerone phosphate. sn-Glycerol 3-phosphate + NAD+ <=> Glycerone phosphate + NADH + H+ (R00842, EC 1.1.1.8). Catalysed by glycerol-3-phosphate dehydrogenase (NAD+): 124661213, 124661766, 124662395, 124685097.
- 1-Acyl-sn-glycerol 3-phosphate => Phosphatidate. Phosphatidate + CoA <=> 1-Acyl-sn-glycerol 3-phosphate + Acyl-CoA (R02241, EC 2.3.1.51). Catalysed by 1-acyl-sn-glycerol-3-phosphate acyltransferase: 124708440, 124708667; lysocardiolipin and lysophospholipid acyltransferase: 124649974, 124650088, 124683268, 124683348; lysophospholipid acyltransferase: 124692421, 124693043; lysophosphatidic acid acyltransferase / lysophosphatidylinositol acyltransferase: 124658303, 124699013, 124699014; TAG lipase / steryl ester hydrolase / phospholipase A2 / LPA acyltransferase: 124660607.
- sn-Glycerol 3-phosphate => 1-Acyl-sn-glycerol 3-phosphate. sn-Glycerol 3-phosphate + Acyl-CoA <=> 1-Acyl-sn-glycerol 3-phosphate + CoA (R00851, EC 2.3.1.15). Catalysed by glycerol-3-phosphate O-acyltransferase: 124706447; glycerol-3-phosphate O-acyltransferase 3/4: 124675342, 124675716, 124701140, 124701174; glycerol-3-phosphate acyltransferase: 124647755, 124650355, 124650384, 124651202, 124651367, 124659529, 124665075, 124666155, 124666776, 124667252, 124668052, 124668177, 124668256, 124668275, 124671862, 124681763, 124686258, 124688363, 124689406, 124689529, 124689531, 124690694, 124699090, 124699098, 124705710.
- CDP-glycerol => sn-Glycerol 3-phosphate. CDP-glycerol + H2O <=> CMP + sn-Glycerol 3-phosphate (R00855, EC 3.6.1.16). Catalysed by manganese-dependent ADP-ribose/CDP-alcohol diphosphatase: 124652517, 124672775, 124680375.
- Acyl-CoA + sn-Glycerol 3-phosphate => 2-Acyl-sn-glycerol 3-phosphate. sn-Glycerol 3-phosphate + Acyl-CoA <=> 2-Acyl-sn-glycerol 3-phosphate + CoA (R06872, EC 2.3.1.198). Catalysed by glycerol-3-phosphate acyltransferase: 124647755, 124650355, 124650384, 124651202, 124651367, 124659529, 124665075, 124666155, 124666776, 124667252, 124668052, 124668177, 124668256, 124668275, 124671862, 124681763, 124686258, 124688363, 124689406, 124689529, 124689531, 124690694, 124699090, 124699098, 124705710.
- Phosphatidylserine => 2-Acyl-sn-glycero-3-phosphoserine. Phosphatidylserine + H2O <=> 2-Acyl-sn-glycero-3-phosphoserine + Fatty acid (R04034, EC 3.1.1.32). Catalysed by phospholipase A1: 124656323; phospholipase A1: 124675428.
- 2-Acyl-sn-glycero-3-phosphocholine => sn-Glycero-3-phosphocholine. 2-Acyl-sn-glycero-3-phosphocholine + H2O <=> sn-Glycero-3-phosphocholine + Fatty acid (R02747, EC 3.1.1.5). Catalysed by lysophospholipase II: 124649489.
- Phosphatidylethanolamine => Phosphatidate. Phosphatidylethanolamine + H2O <=> Ethanolamine + Phosphatidate (R02051, EC 3.1.4.4). Catalysed by phospholipase D1/2: 124656913, 124656914, 124657035, 124666233, 124686313, 124689590; phospholipase D3/4: 124684334.
- Phosphatidylethanolamine => Ethanolamine phosphate + 1,2-Diacyl-sn-glycerol. Phosphatidylethanolamine + H2O <=> 1,2-Diacyl-sn-glycerol + Ethanolamine phosphate (R02052, EC 3.1.4.3). Catalysed by phospholipase C: 124662381, 124688714, 124700071, 124708782.
- Ethanolamine phosphate => N-Methylethanolamine phosphate. S-Adenosyl-L-methionine + Ethanolamine phosphate <=> S-Adenosyl-L-homocysteine + N-Methylethanolamine phosphate (R02037, EC 2.1.1.103). Catalysed by phosphoethanolamine N-methyltransferase: 124707189.
- N-Methylethanolamine phosphate => Phosphodimethylethanolamine. S-Adenosyl-L-methionine + N-Methylethanolamine phosphate <=> S-Adenosyl-L-homocysteine + Phosphodimethylethanolamine (R06868, EC 2.1.1.103). Catalysed by phosphoethanolamine N-methyltransferase: 124707189.
- Phosphodimethylethanolamine => Choline phosphate. S-Adenosyl-L-methionine + Phosphodimethylethanolamine <=> S-Adenosyl-L-homocysteine + Choline phosphate (R06869, EC 2.1.1.103). Catalysed by phosphoethanolamine N-methyltransferase: 124707189.
- Ethanolamine phosphate => Ethanolamine. Ethanolamine phosphate + H2O <=> Ethanolamine + Orthophosphate (R06870, EC 3.1.3.75). Catalysed by phosphoethanolamine/phosphocholine phosphatase: 124666241, 124666536.
- Phosphatidylethanolamine => 1-Acyl-sn-glycero-3-phosphoethanolamine. Phosphatidylethanolamine + H2O <=> 1-Acyl-sn-glycero-3-phosphoethanolamine + Fatty acid (R02053, EC 3.1.1.4). Catalysed by TAG lipase / steryl ester hydrolase / phospholipase A2 / LPA acyltransferase: 124660607.
- sn-Glycero-3-phosphoethanolamine => Ethanolamine + sn-Glycerol 3-phosphate. sn-Glycero-3-phosphoethanolamine + H2O <=> Ethanolamine + sn-Glycerol 3-phosphate (R01470, EC 3.1.4.46). Catalysed by glycerophosphoryl diester phosphodiesterase: 124673608.
- 1-Acyl-sn-glycero-3-phosphoethanolamine => Phosphatidylethanolamine. Phosphatidylethanolamine + CoA <=> 1-Acyl-sn-glycero-3-phosphoethanolamine + Acyl-CoA (R04480, EC 2.3.1.23). Catalysed by lysophospholipid acyltransferase: 124692421, 124693043.
- Phosphatidylethanolamine => 2-Acyl-sn-glycero-3-phosphoethanolamine. Phosphatidylethanolamine + H2O <=> 2-Acyl-sn-glycero-3-phosphoethanolamine + Fatty acid (R02054, EC 3.1.1.32). Catalysed by phospholipase A1: 124656323; phospholipase A1: 124675428.
- 2-Acyl-sn-glycero-3-phosphoethanolamine => sn-Glycero-3-phosphoethanolamine. 2-Acyl-sn-glycero-3-phosphoethanolamine + H2O <=> Fatty acid + sn-Glycero-3-phosphoethanolamine (R03417, EC 3.1.1.5). Catalysed by lysophospholipase II: 124649489.
- Phosphatidylethanolamine => Phosphatidylserine. Phosphatidylethanolamine + L-Serine <=> Phosphatidylserine + Ethanolamine (R07376, EC 2.7.8.29). Catalysed by phosphatidylserine synthase 2: 124682012.
- CDP-diacylglycerol => Phosphatidylglycerophosphate. CDP-diacylglycerol + sn-Glycerol 3-phosphate <=> CMP + Phosphatidylglycerophosphate (R01801, EC 2.7.8.5). Catalysed by CDP-diacylglycerol---glycerol-3-phosphate 3-phosphatidyltransferase: 124702143.
- Phosphatidylglycerophosphate => Phosphatidylglycerol. Phosphatidylglycerophosphate + H2O <=> Phosphatidylglycerol + Orthophosphate (R02029, EC 3.1.3.27). Catalysed by phosphatidylglycerophosphatase: 124666194, 124680835.
- Phosphatidylglycerol => 1,2-Diacyl-sn-glycerol + 1,2-Diacyl-sn-glycerol. Phosphatidylglycerol + H2O <=> 1,2-Diacyl-sn-glycerol + sn-Glycerol 3-phosphate (R02027, EC 3.1.4.3). Catalysed by phospholipase C: 124662381, 124688714, 124700071, 124708782.
- CDP-diacylglycerol + Phosphatidylglycerol => Cardiolipin. Phosphatidylglycerol + CDP-diacylglycerol <=> Cardiolipin + CMP (R02030, EC 2.7.8.41). Catalysed by cardiolipin synthase (CMP-forming): 124668390.
- Monolysocardiolipin => Cardiolipin. Acyl-CoA + Monolysocardiolipin <=> CoA + Cardiolipin (R09037, EC 2.3.1.-). Catalysed by lysocardiolipin and lysophospholipid acyltransferase: 124649974, 124650088, 124683268, 124683348.
- CDP-diacylglycerol => 1-Phosphatidyl-D-myo-inositol. CDP-diacylglycerol + myo-Inositol <=> CMP + 1-Phosphatidyl-D-myo-inositol (R01802, EC 2.7.8.11). Catalysed by CDP-diacylglycerol--inositol 3-phosphatidyltransferase: 124673805.
- 1-Acylglycerophosphoinositol => 1-Phosphatidyl-D-myo-inositol. Acyl-CoA + 1-Acylglycerophosphoinositol <=> CoA + 1-Phosphatidyl-D-myo-inositol (R09034, EC 2.3.1.-). Catalysed by lysocardiolipin and lysophospholipid acyltransferase: 124649974, 124650088, 124683268, 124683348; lysophospholipid acyltransferase: 124692421, 124693043; lysophosphatidic acid acyltransferase / lysophosphatidylinositol acyltransferase: 124658303, 124699013, 124699014.
- 1-Acyl-sn-glycero-3-phosphoserine => Phosphatidylserine. Acyl-CoA + 1-Acyl-sn-glycero-3-phosphoserine <=> CoA + Phosphatidylserine (R09035, EC 2.3.1.-). Catalysed by lysophospholipid acyltransferase: 124692421, 124693043.
- 1-Acyl-sn-glycero-3-phosphoglycerol => Phosphatidylglycerol. Acyl-CoA + 1-Acyl-sn-glycero-3-phosphoglycerol <=> CoA + Phosphatidylglycerol (R09036, EC 2.3.1.-). Catalysed by lysocardiolipin and lysophospholipid acyltransferase: 124649974, 124650088, 124683268, 124683348; lysophospholipid acyltransferase: 124692421, 124693043.
- L-Serine => Ethanolamine. L-Serine <=> Ethanolamine + CO2 (R12757, EC 4.1.1.-). Catalysed by serine decarboxylase: 124662243.

## Modules complete in this genome
- Phosphatidylethanolamine (PE) biosynthesis, ethanolamine => PE (M00092)
